D-ribose degradation in Acidihalobacter ferrooxydans

Class: Carbohydrate metabolism. Proteins placed by automatic annotation (unreviewed entries).

Sub-pathway: D-ribose 5-phosphate from beta-D-ribopyranose
Step 2 of 2: ribokinase (EC 2.7.1.15). Genes: rbsK (BW247_00120, A0A1P8UD39)
  D-ribose + ATP = D-ribose 5-phosphate + ADP + H(+) [RHEA:13697]
